A KEGG organism pathway
Organism: Christiangramia forsetii (Prokaryotes > Bacteria > Bacteroidota > Christiangramia)
Derived from the reference map by orthology, which does not show that the pathway is active here.

## Reactions
  3-Oxo-OPC8-CoA => OPC6-CoA. OPC6-CoA + Acetyl-CoA <=> CoA + 3-Oxo-OPC8-CoA (R07891, EC 2.3.1.16). Catalysed by acetyl-CoA acyltransferase: fadA (GFO_1045).
  3-Oxo-OPC6-CoA => OPC4-CoA. OPC4-CoA + Acetyl-CoA <=> CoA + 3-Oxo-OPC6-CoA (R07895, EC 2.3.1.16). Catalysed by acetyl-CoA acyltransferase: fadA.
  3-Oxo-OPC4-CoA => (+)-7-Isojasmonic acid CoA. (+)-7-Isojasmonic acid CoA + Acetyl-CoA <=> CoA + 3-Oxo-OPC4-CoA (R07899, EC 2.3.1.16). Catalysed by acetyl-CoA acyltransferase: fadA.
  Phosphatidylcholine => (9Z,12Z,15Z)-Octadecatrienoic acid. Phosphatidylcholine + H2O <=> 1-Acyl-sn-glycero-3-phosphocholine + (9Z,12Z,15Z)-Octadecatrienoic acid (R07859, EC 3.1.1.4). Catalysed by phospholipase A1/A2: GFO_0043.
  Phosphatidylcholine => (9Z,12Z,15Z)-Octadecatrienoic acid. Phosphatidylcholine + H2O <=> 2-Acyl-sn-glycero-3-phosphocholine + (9Z,12Z,15Z)-Octadecatrienoic acid (R07860, EC 3.1.1.32). Catalysed by phospholipase A1/A2: GFO_0043.

## Compounds on the reference map, across all species
Phosphatidylcholine; (9S,13S,15Z)-12-Oxophyto-10,15-dienoate; (9Z,15Z)-(13S)-12,13-Epoxyoctadeca-9,11,15-trienoic acid; (9S,13S,15Z)-12-Oxo-10,11-dihydrophyto-15-enoate; 13(S)-HPOT; (9Z,12Z,15Z)-Octadecatrienoic acid; (-)-Jasmonic acid; 3-Hexenol; Methyl jasmonate; Stearidonic acid; Traumatic acid; Traumatin; 3-Hexenal; 12-Oxo-9(Z)-dodecenoic acid; 13(S)-HOT; (+)-7-Isojasmonic acid; (+)-7-Isomethyljasmonate; Etherolenic acid; Colnelenic acid; 9(S)-HPOT; 9-Oxononanoic acid; 3,6-Nonadienal; 9,10-EOT; 10-OPDA; 9(S)-HOT; OPC8-CoA; trans-2-Enoyl-OPC8-CoA; 3-Oxo-OPC8-CoA; OPC6-CoA; trans-2-Enoyl-OPC6-CoA; 3-Oxo-OPC6-CoA; OPC4-CoA; trans-2-Enoyl-OPC4-CoA; 3-Oxo-OPC4-CoA; (+)-7-Isojasmonic acid CoA; 2(R)-HPOT; 2(R)-HOT; Heptadecatrienal; Norlinolenic acid; Volicitin; 17-Hydroxylinolenic acid; (3Z)-Hex-3-en-1-yl acetate; 9-Hydroxy-12-oxo-10(E),15(Z)-octadecadienoic acid; 9-Hydroxy-12-oxo-15(Z)-octadecenoic acid

This pathway is alpha-Linolenic acid metabolism - Christiangramia forsetii.
KEGG pathway gfo00592
Class: Metabolism > Lipid metabolism
